Methionine biosynthesis in Flavisolibacter tropicus LCS9

Genome GCF_001644645.1 (Bacteroidota); 7 of 10 orthologous groups present.

- ThrA, Homoserine dehydrogenase (COG0460; EC 1.1.1.3): SY85_RS02095 (WP_066401562.1, 813 aa), SY85_RS19825 (WP_066406801.1, 418 aa)
- MetC, Cystathionine gamma-synthase (COG0626; EC 2.5.1.48): SY85_RS12440 (WP_066404936.1, 379 aa), SY85_RS19820 (WP_066406799.1, 387 aa), SY85_RS19855 (WP_066406813.1, 388 aa), SY85_RS20400 (WP_066407019.1, 395 aa)
- MET2, Homoserine O-acetyltransferase (COG2021; EC 2.3.1.31): SY85_RS02110 (WP_066401567.1, 355 aa), SY85_RS19850 (WP_066406812.1, 359 aa)
- MET17, O-acetylhomoserine sulfhydrylase (COG2873; EC 2.5.1.49): SY85_RS02105 (WP_066401565.1, 439 aa)
- MetH1, Methionine synthase I (cobalamin-dependent), methyltransferase domain (COG0646; EC 2.1.1.13): SY85_RS13270 (WP_226998826.1, 363 aa)
- MetH2, Methionine synthase I, cobalamin-binding domain (COG1410; EC 2.1.1.13): SY85_RS13280 (WP_066405247.1, 911 aa)
- MetK, S-adenosylmethionine synthetase (COG0192; EC 2.5.1.6): SY85_RS01825 (WP_066401514.1, 417 aa)
Not found in this genome: MetA (COG1897), MetE (COG0620), MetK2 (COG1812)
